N-glycan degradation in Chaetomium globosum CBS 148.51

Class: Glycan metabolism. Proteins placed by automatic annotation (unreviewed entries).

Other members. Genes: CHGG_01964 (Q2HCU0)
